Pathway: Valine, leucine and isoleucine degradation - Cornus florida (flowering dogwood)
KEGG pathway cflo00280
Organism: Cornus florida (flowering dogwood) (Eukaryotes > Plants > Eudicots > Dogwood family)
The steps and any description are KEGG's general ones. This genome's genes are matched to them by orthology.
Only part of this genome's gene assignments is listed here.
Class: Metabolism > Amino acid metabolism

Reactions:
* 3-Methylbutanoyl-CoA => 3-Methylcrotonyl-CoA. 3-Methylbutanoyl-CoA + FAD <=> 3-Methylcrotonyl-CoA + FADH2 (R04095, EC 1.3.8.7). Catalysed by acyl-CoA dehydrogenase: 132293933.
* (S)-3-Hydroxy-3-methylglutaryl-CoA => Acetoacetate. (S)-3-Hydroxy-3-methylglutaryl-CoA <=> Acetyl-CoA + Acetoacetate (R01360, EC 4.1.3.4). Catalysed by hydroxymethylglutaryl-CoA lyase: 132311526.
* (S)-2-Methylbutanoyl-CoA => 2-Methylbut-2-enoyl-CoA. (S)-2-Methylbutanoyl-CoA + Acceptor <=> 2-Methylbut-2-enoyl-CoA + Reduced acceptor (R03172, EC 1.3.8.7). Catalysed by acyl-CoA dehydrogenase: 132293933.
* 2-Methylbut-2-enoyl-CoA => (2S,3S)-3-Hydroxy-2-methylbutanoyl-CoA. (2S,3S)-3-Hydroxy-2-methylbutanoyl-CoA <=> 2-Methylbut-2-enoyl-CoA + H2O (R04204, EC 4.2.1.17). Catalysed by enoyl-CoA hydratase: 132291130.
* Acetyl-CoA <=> Acetoacetyl-CoA. 2 Acetyl-CoA <=> CoA + Acetoacetyl-CoA (R00238, EC 2.3.1.9). Catalysed by acetyl-CoA C-acetyltransferase: 132307497.
* 2-Methylpropanoyl-CoA => 2-Methylprop-2-enoyl-CoA. 2-Methylpropanoyl-CoA + Acceptor <=> 2-Methylprop-2-enoyl-CoA + Reduced acceptor (R02661, EC 1.3.8.7). Catalysed by acyl-CoA dehydrogenase: 132293933.
* 2-Methylprop-2-enoyl-CoA => (S)-3-Hydroxyisobutyryl-CoA. 2-Methylprop-2-enoyl-CoA + H2O <=> (S)-3-Hydroxyisobutyryl-CoA (R04224, EC 4.2.1.17). Catalysed by enoyl-CoA hydratase: 132291130.
* (S)-3-Hydroxyisobutyryl-CoA => (S)-3-Hydroxyisobutyrate. (S)-3-Hydroxyisobutyryl-CoA + H2O <=> CoA + (S)-3-Hydroxyisobutyrate (R05064, EC 3.1.2.4). Catalysed by 3-hydroxyisobutyryl-CoA hydrolase: 132299143, 132304542.
* 3-Methylcrotonyl-CoA <=> 3-Hydroxyisovaleryl-CoA. 3-Hydroxyisovaleryl-CoA <=> 3-Methylcrotonyl-CoA + H2O (R04137, EC 4.2.1.17). Catalysed by enoyl-CoA hydratase: 132291130.
* (R)-3-Amino-2-methylpropanoate <=> 2-Methyl-3-oxopropanoate. (R)-3-Amino-2-methylpropanoate + Pyruvate <=> 2-Methyl-3-oxopropanoate + L-Alanine (R02050, EC 2.6.1.40). Catalysed by alanine-glyoxylate transaminase / (R)-3-amino-2-methylpropionate-pyruvate transaminase: 132283485.
* 2-Methyl-3-oxopropanoate => Propanoyl-CoA. 2-Methyl-3-oxopropanoate + CoA + NAD+ <=> Propanoyl-CoA + CO2 + NADH + H+ (R00922, EC 1.2.1.27). Catalysed by malonate-semialdehyde dehydrogenase (acetylating) / methylmalonate-semialdehyde dehydrogenase: 132294216.
